Organism: Haloactinospora alba. Proteins placed by automatic annotation (unreviewed entries).

Member: N-acetylmuramic acid 6-phosphate etherase (EC 4.2.1.126). Genes: murQ (FHX37_2473, A0A543NL08)
  N-acetyl-D-muramate 6-phosphate + H2O = N-acetyl-D-glucosamine 6-phosphate + (R)-lactate [RHEA:26410]

Pathway: N-acetylmuramate degradation (amino-sugar metabolism) in Haloactinospora alba.
